Organism: Hahella chejuensis KCTC 2396, genome GCF_000012985.1 (Gammaproteobacteria); 15 of 16 orthologous groups of one pathway present.

- GltA, Citrate synthase (COG0372; EC 2.3.3.16): HCH_RS12255 (WP_011396566.1, 375 aa), HCH_RS21310 (WP_011398512.1, 424 aa)
- AcnA, Aconitase A (COG1048; EC 4.2.1.3): HCH_RS31025 (WP_011400542.1, 890 aa)
- AcnB, Aconitase B (COG1049; EC 4.2.1.3): HCH_RS09770 (WP_041598554.1, 856 aa)
- Icd, Isocitrate dehydrogenase (COG0538; EC 1.1.1.42): HCH_RS10635 (WP_011396228.1, 419 aa)
- IcdM, Isocitrate dehydrogenase (COG2838; EC 1.1.1.42): HCH_RS14425 (WP_011397042.1, 739 aa)
- LeuB, Isocitrate dehydrogenase (COG0473; EC 1.1.1.42): HCH_RS11020 (WP_011396307.1, 360 aa)
- SucA, 2-oxoglutarate dehydrogenase complex, dehydrogenase (E1) component (COG0567; EC 1.2.4.2): HCH_RS21285 (WP_011398507.1, 946 aa)
- SucD, Succinyl-CoA synthetase, alpha subunit (COG0074; EC 6.2.1.5): HCH_RS21265 (WP_011398503.1, 291 aa)
- SucC, Succinyl-CoA synthetase, beta subunit (COG0045; EC 6.2.1.5): HCH_RS21270 (WP_011398504.1, 388 aa)
- SdhA, Succinate dehydrogenase, flavoprotein subunit (COG1053; EC 1.3.5.1): HCH_RS11320 (WP_011396372.1, 1099 aa), HCH_RS21295 (WP_011398509.1, 590 aa)
- SdhB/FrdB, Succinate dehydrogenase, Fe-S protein subunit (COG0479; EC 1.3.5.1): HCH_RS21290 (WP_011398508.1, 234 aa)
- TtdA, Fumarate hydratase class I, N-terminal domain (COG1951; EC 4.2.1.2): HCH_RS22410 (WP_011398742.1, 507 aa)
- FumA, Fumarate hydratase class I, C-terminal domain (COG1838; EC 4.2.1.2): HCH_RS22410 (WP_011398742.1, 507 aa)
- FumC, Fumarase hydratase, class II (COG0114; EC 4.2.1.2): HCH_RS00065 (WP_193359415.1, 449 aa)
- Mdh, Malate dehydrogenase (COG0039; EC 1.1.1.37): HCH_RS08965 (WP_274377846.1, 203 aa)
Not found in this genome: AllD (COG2055)

Pathway or system: TCA cycle.
